N(7)-methylguanine-tRNA biosynthesis in Thermoclostridium stercorarium subsp. stercorarium DSM 8532

Class: tRNA modification. Proteins placed by automatic annotation (unreviewed entries).

Member: tRNA (guanine(46)-N(7))-methyltransferase (EC 2.1.1.33). Genes: trmB (Cst_c15170, L7VK46)
  guanosine(46) in tRNA + S-adenosyl-L-methionine = N(7)-methylguanosine(46) in tRNA + S-adenosyl-L-homocysteine [RHEA:42708]
